EMBL GEMs Demequina salsinemoris NBRC 105323: Glyoxylate and dicarboxylate metabolism
Organism: Demequina salsinemoris NBRC 105323
3 reactions and 2 genes.
The model file names no subsystems; reactions are grouped by the subsystem or pathway that their identifiers have in BiGG, VMH, KEGG or MetaCyc, so a group may be only a fragment of its pathway.

1. Glycolate oxidase (GLYCTO1), EC 1.1.3.15
   Glycolate + O2 → Glyoxylate + Hydrogen peroxide  (cytosol)
   Genes: WP_062206075.1

2. Glyoxylate oxidase (GLXO1)
   Glyoxylate + H2O + NAD+ → 2 H+ + NADH + Oxalate  (cytosol)
   Genes: WP_062200737.1

3. Serine-glyoxilate aminotransferase (SPT_syn), EC 2.6.1.45
   Glyoxylate + L-Serine ⇌ Glycine + Hydroxypyruvate  (cytosol)

Genes: WP_062200737.1, WP_062206075.1